Organism: Schrenkiella parvula
Source: MapMan bin assignment (PLAZA 5.0)

Component EAF1 (3):
Sp7g10520 Sp3g22600 SpUn0027_0080

Component TRA1 (2):
Sp3g31350, Sp7g33860

MapMan bin: Chromatin organisation > post-translational histone modification > histone acetylation > NuA4 histone acetyltransferase complex > assembly platform
Identifier: 12.3.1.1.2
Parent bin: Chromatin organisation > post-translational histone modification > histone acetylation > NuA4 histone acetyltransferase complex
Child terms with annotated genes: Chromatin organisation > post-translational histone modification > histone acetylation > NuA4 histone acetyltransferase complex > assembly platform > platform component EAF1 (3); Chromatin organisation > post-translational histone modification > histone acetylation > NuA4 histone acetyltransferase complex > assembly platform > assembly platform component TRA1 (2)
